A KEGG organism pathway
Organism: Pediococcus claussenii (Prokaryotes > Bacteria > Bacilli > Pediococcus)
Projected from a reference pathway through KEGG orthologs, so not all of it need apply to this organism.

Genes
- ung (PECL_565): uracil-DNA glycosylase [K03648; EC 3.2.2.27]
- mutM (PECL_1141): formamidopyrimidine-DNA glycosylase [K10563; EC 3.2.2.23, 4.2.99.18]
- PECL_685: methyladenine glycosylase family protein [K01246; EC 3.2.2.20]
- PECL_185: methyladenine glycosylase family protein [K01246; EC 3.2.2.20]
- PECL_1852: DNA-3-methyladenine glycosylase I [K01246; EC 3.2.2.20]
- PECL_17: uracil DNA glycosylase superfamily protein [K21929; EC 3.2.2.27]
- xth (PECL_425): exodeoxyribonuclease III [K01142; EC 3.1.11.2]
- nfo (PECL_956): putative endonuclease 4 [K01151; EC 3.1.21.2]
- polA (PECL_1142): DNA polymerase I [K02335; EC 2.7.7.7]
- recJ (PECL_865): single-stranded-DNA-specific exonuclease RecJ [K07462; EC 3.1.-.-]
- ligA (PECL_426): DNA ligase, NAD-dependent [K01972; EC 6.5.1.2]

Name of this pathway: Base excision repair - Pediococcus claussenii
KEGG pathway pce03410
Class: Genetic Information Processing > Replication and repair

Base excision repair (BER) is the predominant DNA damage repair pathway for the processing of small base lesions, derived from oxidation and alkylation damages. BER is normally defined as DNA repair initiated by lesion-specific DNA glycosylases and completed by either of the two sub-pathways: short-patch BER where only one nucleotide is replaced and long-patch BER where 2-13 nucleotides are replaced. Each sub-pathway of BER relies on the formation of protein complexes that assemble at the site of the DNA lesion and facilitate repair in a coordinated fashion. This process of complex formation appears to provide an increase in specificity and efficiency to the BER pathway, thereby facilitating the maintenance of genome integrity by preventing the accumulation of highly toxic repair intermediates.
